A KEGG organism pathway
Organism: Staphylococcus condimenti (Prokaryotes > Bacteria > Bacilli > Staphylococcus)
The steps and any description are KEGG's general ones. This genome's genes are matched to them by orthology.

Reaction sequence 1
Step 1: L-Glutamyl-tRNA(Glu) => (S)-4-Amino-5-oxopentanoate. L-Glutamyl-tRNA(Glu) + NADPH + H+ <=> (S)-4-Amino-5-oxopentanoate + tRNA(Glu) + NADP+ (R04109, EC 1.2.1.70). Catalysed by glutamyl-tRNA reductase: A4G25_01105.
Step 2: (S)-4-Amino-5-oxopentanoate => 5-Aminolevulinate. 5-Aminolevulinate <=> (S)-4-Amino-5-oxopentanoate (R02272, EC 5.4.3.8). Catalysed by glutamate-1-semialdehyde 2,1-aminomutase: A4G25_00165, A4G25_01130.
Step 3: 5-Aminolevulinate => Porphobilinogen. 2 5-Aminolevulinate <=> Porphobilinogen + 2 H2O (R00036, EC 4.2.1.24). Catalysed by porphobilinogen synthase: A4G25_01125.
Step 4: Porphobilinogen => Hydroxymethylbilane. 4 Porphobilinogen + H2O <=> Hydroxymethylbilane + 4 Ammonia (R00084, EC 2.5.1.61). Catalysed by hydroxymethylbilane synthase: A4G25_01115.
Step 5: Hydroxymethylbilane => Uroporphyrinogen III. Hydroxymethylbilane <=> Uroporphyrinogen III + H2O (R03165, EC 4.2.1.75). Catalysed by uroporphyrinogen-III synthase: A4G25_01120.
Step 6: Uroporphyrinogen III => Coproporphyrinogen III. Uroporphyrinogen III <=> Coproporphyrinogen III + 4 CO2 (R03197, EC 4.1.1.37). Catalysed by uroporphyrinogen decarboxylase: A4G25_00445.
Step 7: Coproporphyrinogen III => Coproporphyrin III. Coproporphyrinogen III + 3 Oxygen <=> Coproporphyrin III + 3 Hydrogen peroxide (R04178, EC 1.3.3.15). Catalysed by protoporphyrinogen/coproporphyrinogen III oxidase: A4G25_00455.
Step 8: Coproporphyrin III => Fe-coproporphyrin III. Fe-coproporphyrin III + 2 H+ <=> Coproporphyrin III + Fe2+ (R11329, EC 4.99.1.9). Catalysed by protoporphyrin/coproporphyrin ferrochelatase: A4G25_00450.
Step 9: Fe-coproporphyrin III => Heme. Fe-coproporphyrin III + 2 Hydrogen peroxide <=> Heme + 2 CO2 + 4 H2O (R11522, EC 1.3.98.5). Catalysed by hydrogen peroxide-dependent heme synthase: A4G25_06475.

Reaction sequence 2 (genes listed for only part of it)
Step 1: L-Glutamate => L-Glutamyl-tRNA(Glu). Reaction R05578. No gene is listed for this step.
Step 2: L-Glutamyl-tRNA(Glu) => (S)-4-Amino-5-oxopentanoate. Reaction R04109 (A4G25_01105), as in step 1 of reaction sequence 1.
Step 3: (S)-4-Amino-5-oxopentanoate => 5-Aminolevulinate. Reaction R02272 (A4G25_00165, A4G25_01130), as in step 2 of reaction sequence 1.
Step 4: 5-Aminolevulinate => Porphobilinogen. Reaction R00036 (A4G25_01125), as in step 3 of reaction sequence 1.
Step 5: Porphobilinogen => Hydroxymethylbilane. Reaction R00084 (A4G25_01115), as in step 4 of reaction sequence 1.
Step 6: Hydroxymethylbilane => Uroporphyrinogen III. Reaction R03165 (A4G25_01120), as in step 5 of reaction sequence 1.
Step 7: Uroporphyrinogen III => Coproporphyrinogen III. Reaction R03197 (A4G25_00445), as in step 6 of reaction sequence 1.
Step 8: Coproporphyrinogen III => Protoporphyrinogen IX. Reaction R03220 or R06895. No gene is listed for this step.
Step 9: Protoporphyrinogen IX => Protoporphyrin. Protoporphyrinogen IX + 3 Oxygen <=> Protoporphyrin + 3 Hydrogen peroxide (R03222, EC 1.3.3.4). Catalysed by protoporphyrinogen/coproporphyrinogen III oxidase: A4G25_00455.
Step 10: Protoporphyrin => Heme. Protoporphyrin + Fe2+ <=> Heme + 2 H+ (R00310, EC 4.98.1.1). Catalysed by protoporphyrin/coproporphyrin ferrochelatase: A4G25_00450.

Reaction sequence 3 (genes listed for only part of it)
Step 1: L-Glutamyl-tRNA(Glu) => (S)-4-Amino-5-oxopentanoate. Reaction R04109 (A4G25_01105), as in step 1 of reaction sequence 1.
Step 2: (S)-4-Amino-5-oxopentanoate => 5-Aminolevulinate. Reaction R02272 (A4G25_00165, A4G25_01130), as in step 2 of reaction sequence 1.
Step 3: 5-Aminolevulinate => Porphobilinogen. Reaction R00036 (A4G25_01125), as in step 3 of reaction sequence 1.
Step 4: Porphobilinogen => Hydroxymethylbilane. Reaction R00084 (A4G25_01115), as in step 4 of reaction sequence 1.
Step 5: Hydroxymethylbilane => Uroporphyrinogen III. Reaction R03165 (A4G25_01120), as in step 5 of reaction sequence 1.
Step 6: Uroporphyrinogen III => Precorrin 2. 2 S-Adenosyl-L-methionine + Uroporphyrinogen III <=> 2 S-Adenosyl-L-homocysteine + Precorrin 2 (R03194, EC 2.1.1.107). Catalysed by uroporphyrin-III C-methyltransferase: A4G25_07430, A4G25_10665.
Step 7: Precorrin 2 => Sirohydrochlorin. Precorrin 2 + NAD+ <=> Sirohydrochlorin + NADH + H+ (R03947, EC 1.3.1.76). Catalysed by precorrin-2 dehydrogenase: A4G25_10650.
Step 8: Sirohydrochlorin => Siroheme. Reaction R02864. No gene is listed for this step.

Further reactions
- Uroporphyrinogen I => Coproporphyrinogen I. Uroporphyrinogen I <=> Coproporphyrinogen I + 4 CO2 (R04972, EC 4.1.1.37). Catalysed by uroporphyrinogen decarboxylase: A4G25_00445.
- Heme => Heme O. Heme + H2O + trans,trans-Farnesyl diphosphate <=> Heme O + Diphosphate (R07411, EC 2.5.1.141). Catalysed by heme o synthase: A4G25_04005.
- Heme O => Heme A. Heme O + H2O + 2 Acceptor <=> Heme A + 2 Reduced acceptor (R07412, EC 1.17.99.9). Catalysed by heme a synthase: A4G25_04010.
- Heme => 5-Oxo-delta-bilirubin + Fe2+. Heme + 5 Reduced acceptor + 4 Oxygen <=> 5-Oxo-delta-bilirubin + Fe2+ + Formaldehyde + 5 Acceptor + 4 H2O (R10468, EC 1.14.99.48). Catalysed by heme oxygenase (staphylobilin-producing): A4G25_11745, A4G25_07625.

Name of this pathway: Porphyrin metabolism - Staphylococcus condimenti
KEGG pathway scv00860
Class: Metabolism > Metabolism of cofactors and vitamins

Porphyrins are a group of chemical compounds with the backbone ring structure consisting of four linked pyrrole units. Metal complexes of porphyrins, as well as those of corrinoids with the one-carbon shorter ring structure, play important biological roles. They include iron-containing heme, magnesium-containing chlorophyll, nickel-containing coenzyme F430 and cobalt-containing cobamide (such as vitamin B12 coenzyme) as shown in this map.

Modules complete in this genome
- Heme biosynthesis, bacteria, glutamyl-tRNA => coproporphyrin III => heme (M00926)
